# Protein modification > targeting peptide maturation > mitochondrion > MPP mitochondrial signal peptidase heterodimer > subunit alpha

Organism: Zoysia japonica ssp. nagirizaki
Source: MapMan bin assignment (PLAZA 5.0)

Genes assigned to this bin (1):
- Zjn_sc00029.1.g05280.1.sm.mkhc

Identifier: 18.11.2.2.1
Parent bin: Protein modification > targeting peptide maturation > mitochondrion > MPP mitochondrial signal peptidase heterodimer
